L-fucose degradation in [Clostridium] hylemonae DSM 15053

Class: Carbohydrate degradation. Proteins placed by automatic annotation (unreviewed entries).

Sub-pathway: L-lactaldehyde and glycerone phosphate from L-fucose
Step 1 of 3: L-fucose isomerase (EC 5.3.1.25). Genes: fucI (CLOHYLEM_05815, C0C0Z6)
  L-fucose = L-fuculose [RHEA:17233]
